D-ribose degradation in Halomonas icarae

Class: Carbohydrate metabolism. Proteins placed by automatic annotation (unreviewed entries).

Sub-pathway: D-ribose 5-phosphate from beta-D-ribopyranose
Step 2 of 2: ribokinase (EC 2.7.1.15). Genes: rbsK (GRB80_04810, A0A7X4VXJ2)
  D-ribose + ATP = D-ribose 5-phosphate + ADP + H(+) [RHEA:13697]
